Organism: Oryza meridionalis
Source: PlantRegMap
Method: promoter scan with the factor's binding motif, no further support

Genes with the motif in their promoter (246):
NCRNA_1064, NCRNA_1226, NCRNA_1674, NCRNA_1731, NCRNA_2060, NCRNA_2068, NCRNA_227, NCRNA_408, NCRNA_479, NCRNA_539, NCRNA_6675, NCRNA_6897, NCRNA_873, NCRNA_88, OMERI01G03350, OMERI01G07530, OMERI01G09040, OMERI01G13200, OMERI01G16070, OMERI01G16350, OMERI01G16440, OMERI01G20440, OMERI01G22060, OMERI01G22210, OMERI01G23330,
OMERI01G26030, OMERI01G28950, OMERI01G30180, OMERI01G30670, OMERI01G31310, OMERI01G31430, OMERI01G33570, OMERI01G35460, OMERI01G36830, OMERI01G38740, OMERI01G39760, OMERI01G40050, OMERI01G40470, OMERI01G40820, OMERI01G41000, OMERI01G41030, OMERI01G41050, OMERI01G41560, OMERI01G41610, OMERI01G42290, OMERI01G42380, OMERI02G00780, OMERI02G01210, OMERI02G02380, OMERI02G04240,
OMERI02G08180, OMERI02G10470, OMERI02G10990, OMERI02G15150, OMERI02G16070, OMERI02G18210, OMERI02G19460, OMERI02G19570, OMERI02G21140, OMERI02G22060, OMERI02G22810, OMERI02G24960, OMERI02G25780, OMERI02G27680, OMERI02G28300, OMERI02G28590, OMERI02G29330, OMERI02G30290, OMERI02G30530, OMERI02G30750, OMERI02G31320, OMERI02G31920, OMERI02G34430, OMERI03G02540, OMERI03G02850,
OMERI03G02900, OMERI03G03650, OMERI03G03870, OMERI03G04330, OMERI03G07930, OMERI03G08390, OMERI03G09480, OMERI03G10680, OMERI03G10850, OMERI03G11880, OMERI03G13080, OMERI03G14370, OMERI03G15970, OMERI03G15990, OMERI03G17640, OMERI03G17920, OMERI03G18190, OMERI03G21210, OMERI03G23700, OMERI03G26090, OMERI03G27060, OMERI03G27090, OMERI03G27670, OMERI03G28310, OMERI03G28980,
OMERI03G29270, OMERI03G31730, OMERI03G31740, OMERI03G32210, OMERI03G32300, OMERI03G33370, OMERI03G33730, OMERI03G34020, OMERI03G34220, OMERI03G34920, OMERI03G35800, OMERI03G37050, OMERI04G05650, OMERI04G09220, OMERI04G09350, OMERI04G09920, OMERI04G18080, OMERI04G21830, OMERI04G22230, OMERI04G22440, OMERI04G23150, OMERI04G24400, OMERI05G04470, OMERI05G12160, OMERI05G12180,
OMERI05G14790, OMERI05G18040, OMERI05G18140, OMERI05G20290, OMERI05G21650, OMERI05G21760, OMERI05G22250, OMERI06G01250, OMERI06G02570, OMERI06G03600, OMERI06G06210, OMERI06G06240, OMERI06G08500, OMERI06G10020, OMERI06G10450, OMERI06G12060, OMERI06G14020, OMERI06G14810, OMERI06G15210, OMERI06G17520, OMERI06G18390, OMERI06G19630, OMERI06G20100, OMERI06G22250, OMERI06G22430,
OMERI06G22450, OMERI06G22630, OMERI06G25580, OMERI06G25970, OMERI06G26660, OMERI06G27100, OMERI06G27110, OMERI07G04010, OMERI07G04470, OMERI07G04870, OMERI07G06730, OMERI07G07460, OMERI07G07660, OMERI07G07800, OMERI07G09730, OMERI07G10320, OMERI07G11790, OMERI07G11980, OMERI07G12360, OMERI07G15240, OMERI07G18330, OMERI07G18760, OMERI07G19240, OMERI07G19250, OMERI07G19360,
OMERI07G21880, OMERI08G00020, OMERI08G00140, OMERI08G00480, OMERI08G01580, OMERI08G01800, OMERI08G03690, OMERI08G04580, OMERI08G08560, OMERI08G09240, OMERI08G10620, OMERI08G12550, OMERI08G13370, OMERI08G13430, OMERI08G13460, OMERI08G14770, OMERI08G15350, OMERI08G15420, OMERI08G16470, OMERI09G00860, OMERI09G01100, OMERI09G01120, OMERI09G01890, OMERI09G02450, OMERI09G06230,
OMERI09G07490, OMERI09G09550, OMERI09G10190, OMERI09G10200, OMERI09G10360, OMERI09G10420, OMERI09G14270, OMERI10G02980, OMERI10G06110, OMERI10G06480, OMERI10G07530, OMERI10G15060, OMERI10G15180, OMERI11G02670, OMERI11G04010, OMERI11G04540, OMERI11G06250, OMERI11G07520, OMERI11G08600, OMERI11G10480, OMERI11G10620, OMERI11G11840, OMERI11G13920, OMERI11G15100, OMERI11G15720,
OMERI11G15750, OMERI11G15880, OMERI11G17920, OMERI12G01760, OMERI12G02050, OMERI12G02130, OMERI12G03900, OMERI12G12480, TRNA_103, TRNA_115, TRNA_117, TRNA_118, TRNA_166, TRNA_19, TRNA_263, TRNA_276, TRNA_369, TRNA_399, TRNA_423, TRNA_424, TRNA_501

Regulon: OMERI03G14270 targets
